Phytohormone action > abscisic acid > perception and signalling > receptor activities > cytoplasm-localized receptor complex
Sorghum bicolor, MapMan bin assignment (PLAZA 5.0)

Identifier: 11.1.2.1.1
Parent bin: Phytohormone action > abscisic acid > perception and signalling > receptor activities
Child terms with annotated genes: Phytohormone action > abscisic acid > perception and signalling > receptor activities > cytoplasm-localized receptor complex > receptor component PYL/RCAR (8); Phytohormone action > abscisic acid > perception and signalling > receptor activities > cytoplasm-localized receptor complex > regulatory phosphatase component (4)

Phytohormone action > abscisic acid > perception and signalling > receptor activities > cytoplasm-localized receptor complex > receptor component PYL/RCAR (8):
- LOC8055151 (abscisic acid receptor PYR1)
- LOC8061804 (abscisic acid receptor PYL4)
- LOC8065946 (abscisic acid receptor PYL8)
- LOC8073793 (abscisic acid receptor PYL2)
- LOC8076724 (abscisic acid receptor PYL2)
- LOC8078346 (abscisic acid receptor PYL8)
- LOC8081117 (abscisic acid receptor PYL4)
- LOC8085416 (abscisic acid receptor PYL5)

Phytohormone action > abscisic acid > perception and signalling > receptor activities > cytoplasm-localized receptor complex > regulatory phosphatase component (4):
LOC8069785 LOC8078643 LOC8065319 LOC8061070
